KDO(2)-lipid A biosynthesis in Microvirga subterranea

Class: Glycolipid biosynthesis. Proteins placed by automatic annotation (unreviewed entries).

Other members. Genes: acpP (DES45_103513, A0A370HQL6)
